Vitamins and Cofactor Biosynthesis in Oceanicola granulosus HTCC2516
Subsystem of EMBL GEMs Oceanicola granulosus HTCC2516, a genome-scale metabolic model of Oceanicola granulosus HTCC2516. It holds 3 reactions and 3 genes.
The model file names no subsystems; reactions are grouped by the subsystem or pathway that their identifiers have in BiGG, VMH, KEGG or MetaCyc, so a group may be only a fragment of its pathway.

- Coenzyme A + H2O → 2 H+ + Pantetheine 4'-phosphate + Adenosine 3',5'-bisphosphate in the cytosol. Acyl Carrier Protein Synthase (EC 3.6.1.-), encoded by WP_007255800.1.
- 2 S-Adenosyl-L-methionine + Coproporphyrinogen III + 2 Nicotinamide adenine dinucleotide phosphate - reduced + 2 Ferredoxin (oxidized form 4:2) → 2 CO2 + 2 5'-Deoxyadenosine + 2 H+ + 2 L-Methionine + 2 Nicotinamide adenine dinucleotide phosphate + Protoporphyrinogen IX + 2 Ferredoxin (reduced form 4:2) in the cytosol. Oxygen Independent coproporphyrinogen-III oxidase, encoded by WP_040615150.1.
- D-4'-Phosphopantothenate + CTP + L-Cysteine → N-((R)-4-Phosphopantothenoyl)-L-cysteine + CDP + H+ + Phosphate in the cytosol. Phosphopantothenate-cysteine ligase (EC 6.3.2.5), encoded by WP_007256256.1.